MapMan bin: Solute transport > carrier-mediated transport > MPC pyruvate carrier complex > component MPC2
Species: Triticum turgidum
Database: MapMan bin assignment (PLAZA 5.0)
Identifier: 24.2.22.2
Parent bin: Solute transport > carrier-mediated transport > MPC pyruvate carrier complex

Genes assigned to this bin (5):
TRITD4Av1G259520, TRITD7Av1G002820, TRITD2Av1G080470, TRITD2Bv1G087080, TRITD7Av1G002990
